A KEGG organism pathway
Organism: Streptomyces fradiae (Prokaryotes > Bacteria > Actinomycetota > Streptomyces)
Genes are placed on KEGG's reference pathway by orthology. The organism may not use every step.
Only part of this genome's gene assignments is listed here.

[Reactions]
  4-Cresol => 4-Hydroxybenzaldehyde. 4-Cresol + 4 Oxidized azurin + H2O <=> 4-Hydroxybenzaldehyde + 4 Reduced azurin + 4 H+ (R02675, EC 1.17.9.1). Catalysed by 4-cresol dehydrogenase (hydroxylating) flavoprotein subunit: CP974_12525.
  2,4-Dimethylphenol => 4-Hydroxy-3-methylbenzaldehyde. 2,4-Dimethylphenol + 4 Oxidized azurin + H2O <=> 4-Hydroxy-3-methylbenzaldehyde + 4 Reduced azurin + 4 H+ (R11194, EC 1.17.9.1). Catalysed by 4-cresol dehydrogenase (hydroxylating) flavoprotein subunit: CP974_12525.

The pathway described above: Toluene degradation - Streptomyces fradiae
KEGG pathway sfb00623
Class: Metabolism > Xenobiotics biodegradation and metabolism
